Organism: Homo sapiens
Evidence: text mining, prediction, high-throughput screens or automatic expansion of pathway diagrams; not curated as such by hand

Text-mined or predicted regulation:
- Transcription factors without a cited paper, each regulates transcription of [this gene product]: CEBPA, CTCF, E2F1, E2F4, EGR1, FOS, FOXA1, FOXP1, GATA2, GATA3, HNF4A, PRDM14, TAL1, TFAP2C [PAZAR, DoRothEA confidence D]; CLOCK, ERG, HIF1A, MEIS1, MYBL2 [ReMap, DoRothEA confidence D]; MITF [ARACNe-GTEx, PAZAR, ReMap, DoRothEA confidence B]

Target: ZNF704
Identifier: Q6ZNC4
Protein name: Zinc finger protein 704